Molybdopterin biosynthesis in Saccharomonospora azurea NA-128

Class: Cofactor biosynthesis. Proteins placed by automatic annotation (unreviewed entries).

Member: molybdopterin molybdotransferase (EC 2.10.1.1). Genes: SacazDRAFT_02215 (H8G4M3), SacazDRAFT_02040 (H8GEK9)
  adenylyl-molybdopterin + molybdate = Mo-molybdopterin + AMP + H(+) [RHEA:35047]
Member: GTP 3',8-cyclase (EC 4.1.99.22). Genes: moaA (SacazDRAFT_02182, H8G3S5), moaA (SacazDRAFT_00323, H8G735)
  GTP + AH2 + S-adenosyl-L-methionine = (8S)-3',8-cyclo-7,8-dihydroguanosine 5'-triphosphate + 5'-deoxyadenosine + L-methionine + A + H(+) [RHEA:49576]
Member: cyclic pyranopterin monophosphate synthase (EC 4.6.1.17). Genes: moaC (SacazDRAFT_02186, H8G3S9)
  (8S)-3',8-cyclo-7,8-dihydroguanosine 5'-triphosphate = cyclic pyranopterin phosphate + diphosphate [RHEA:49580]
Other members. Genes: SacazDRAFT_02185 (H8G3S8)
